Organism: Saccharopolyspora aridisoli. Proteins placed by automatic annotation (unreviewed entries).

Sub-pathway: L-homocysteine from S-adenosyl-L-homocysteine
Step 1 of 1: adenosylhomocysteinase (EC 3.13.2.1). Genes: E1161_26890 (A0A4R4UCN6)
  S-adenosyl-L-homocysteine + H2O = L-homocysteine + adenosine [RHEA:21708]

Pathway: L-homocysteine biosynthesis (amino-acid biosynthesis) in Saccharopolyspora aridisoli.
